Pyridoxal 5'-phosphate salvage in Photobacterium damselae subsp. damselae CIP 102761

Class: Cofactor metabolism. Proteins placed by automatic annotation (unreviewed entries).

Sub-pathway: pyridoxal 5'-phosphate from pyridoxine 5'-phosphate
Step 1 of 1: pyridoxal 5'-phosphate synthase (EC 1.4.3.5). Genes: pdxH (VDA_001141, D0Z3Y8)
  pyridoxine 5'-phosphate + O2 = pyridoxal 5'-phosphate + H2O2 [RHEA:15149]
  pyridoxamine 5'-phosphate + O2 + H2O = pyridoxal 5'-phosphate + H2O2 + NH4(+) [RHEA:15817]
